MapMan bin: Phytohormone action > ethylene > perception and signal transduction > signal transducer EIN2 kinase (CTR1)
Species: Phyllostachys edulis
Database: MapMan bin assignment (PLAZA 5.0)
Identifier: 11.5.2.5
Parent bin: Phytohormone action > ethylene > perception and signal transduction

Genes assigned to this bin (3):
- PH02Gene23355
- PH02Gene29650
- PH02Gene37400
